Organism: Saccharothrix espanaensis DSM 44229, genome GCF_000328705.1 (Actinomycetota); 5 of 7 orthologous groups of one pathway present.

- NrdD, Anaerobic ribonucleoside-triphosphate reductase (COG1328; EC 1.1.98.6): BN6_RS23800 (WP_015102305.1, 954 aa)
- Dcd, dCTP deaminase (COG0717; EC 3.5.4.13): BN6_RS40465 (WP_041319545.1, 193 aa)
- Dut, dUTP pyrophosphatase (dUTPase) (COG0756; EC 3.6.1.23): BN6_RS08825 (WP_015099233.1, 155 aa)
- ThyX, Thymidylate synthase, FAD-dependent (COG1351; EC 2.1.1.148): BN6_RS33560 (WP_015104304.1, 250 aa)
- Tmk, Thymidylate kinase (COG0125; EC 2.7.4.9): BN6_RS01630 (WP_041311639.1, 668 aa), BN6_RS36735 (WP_015104937.1, 213 aa)
Not found in this genome: Dut2 (COG4508), ThyA (COG0207)

Pathway or system: Thymidylate biosynthesis.
